(R)-mevalonate degradation in Gramella jeungdoensis

Class: Metabolic intermediate metabolism. Proteins placed by automatic annotation (unreviewed entries).

Sub-pathway: (S)-3-hydroxy-3-methylglutaryl-CoA from (R)-mevalonate
Step 1 of 1: hydroxymethylglutaryl-CoA reductase (EC 1.1.1.88). Genes: E2488_07035 (A0A4Y8ATR5)
  (R)-mevalonate + 2 NAD(+) + CoA = (3S)-3-hydroxy-3-methylglutaryl-CoA + 2 NADH + 2 H(+) [RHEA:14833]
